Organism: Rhizobium esperanzae. Proteins placed by automatic annotation (unreviewed entries).

Sub-pathway: 1-deoxy-D-xylulose 5-phosphate from D-glyceraldehyde 3-phosphate and pyruvate
Step 1 of 1: 1-deoxy-D-xylulose-5-phosphate synthase (EC 2.2.1.7). Genes: dxs (GGE15_001921, A0A7W6UIC4)
  D-glyceraldehyde 3-phosphate + pyruvate + H(+) = 1-deoxy-D-xylulose 5-phosphate + CO2 [RHEA:12605]

Pathway: 1-deoxy-D-xylulose 5-phosphate biosynthesis (metabolic intermediate biosynthesis) in Rhizobium esperanzae.
